# RNA processing > RNA modification > pseudouridylation > tRNA pseudouridine synthase (TruA)

Organism: Citrus clementina
Source: MapMan bin assignment (PLAZA 5.0)

Genes assigned to this bin (6):
- LOC18042225 (tRNA pseudouridine synthase A)
- LOC18041005 (putative tRNA pseudouridine synthase)
- LOC18041179 (tRNA pseudouridine(38/39) synthase)
- LOC18042283 (tRNA pseudouridine synthase A)
- LOC18055938 (tRNA pseudouridine synthase A)
- LOC18031783 (tRNA pseudouridine synthase A 1)

Identifier: 16.5.3.1
Parent bin: RNA processing > RNA modification > pseudouridylation
